Organism: Croceicoccus ponticola. Proteins placed by automatic annotation (unreviewed entries).

Sub-pathway: UDP-alpha-D-glucuronate from UDP-alpha-D-glucose
Step 1 of 1: UDP-glucose 6-dehydrogenase (EC 1.1.1.22). Genes: EKN06_10780 (A0A437GWJ3)
  UDP-alpha-D-glucose + 2 NAD(+) + H2O = UDP-alpha-D-glucuronate + 2 NADH + 3 H(+) [RHEA:23596]

Pathway: UDP-alpha-D-glucuronate biosynthesis (nucleotide-sugar biosynthesis) in Croceicoccus ponticola.
